MapMan bin: Protein homeostasis > ubiquitin-proteasome system > membrane-associated protein degradation > ER-associated protein degradation (ERAD)
Species: Setaria viridis
Database: MapMan bin assignment (PLAZA 5.0)
Identifier: 19.2.4.2
Parent bin: Protein homeostasis > ubiquitin-proteasome system > membrane-associated protein degradation
Child terms with annotated genes: Protein homeostasis > ubiquitin-proteasome system > membrane-associated protein degradation > ER-associated protein degradation (ERAD) > HRD1 E3 ubiquitin ligase complex (8); Protein homeostasis > ubiquitin-proteasome system > membrane-associated protein degradation > ER-associated protein degradation (ERAD) > substrate extraction (3); Protein homeostasis > ubiquitin-proteasome system > membrane-associated protein degradation > ER-associated protein degradation (ERAD) > substrate processing (4); Protein homeostasis > ubiquitin-proteasome system > membrane-associated protein degradation > ER-associated protein degradation (ERAD) > delivery to proteasome (6)

Protein homeostasis > ubiquitin-proteasome system > membrane-associated protein degradation > ER-associated protein degradation (ERAD) > HRD1 E3 ubiquitin ligase complex (8):
- LOC117839246 (ERAD-associated E3 ubiquitin-protein ligase component HRD3)
- LOC117840013 (uncharacterized LOC117840013)
- LOC117850778 (ubiquitin-conjugating enzyme E2 7)
- LOC117852997 (ERAD-associated E3 ubiquitin-protein ligase HRD1)
- LOC117854055 (protein OS-9 homolog)
- LOC117857620 (ubiquitin-conjugating enzyme E2 7)
- LOC117858872 (ERAD-associated E3 ubiquitin-protein ligase HRD1)
- LOC117863399 (uncharacterized LOC117863399)

Protein homeostasis > ubiquitin-proteasome system > membrane-associated protein degradation > ER-associated protein degradation (ERAD) > substrate extraction (3):
LOC117865712, LOC117850687, LOC117836766

Protein homeostasis > ubiquitin-proteasome system > membrane-associated protein degradation > ER-associated protein degradation (ERAD) > substrate processing (4):
LOC117838336, LOC117844791, LOC117844892, LOC117860018

Protein homeostasis > ubiquitin-proteasome system > membrane-associated protein degradation > ER-associated protein degradation (ERAD) > delivery to proteasome (6):
LOC117837721, LOC117839106, LOC117844989, LOC117852713, LOC117852928, LOC117861933
